# Phenylalanine, tyrosine and tryptophan biosynthesis - Cupriavidus cauae
KEGG pathway ccax00400
Organism: Cupriavidus cauae (Prokaryotes > Bacteria > Betaproteobacteria > Cupriavidus)
Derived from the reference map by orthology, which does not show that the pathway is active here.
Class: Metabolism > Amino acid metabolism

## Tryptophan biosynthesis, chorismate => tryptophan (module M00023, complete in this genome)
1) Chorismate => Anthranilate. Chorismate + Ammonia <=> Anthranilate + Pyruvate + H2O (R00985, EC 4.1.3.27). Catalysed by anthranilate synthase component I: trpE (KZ686_01565); anthranilate synthase component II: KZ686_01590. Alternatively: Chorismate + L-Glutamine <=> Anthranilate + Pyruvate + L-Glutamate (R00986, EC 4.1.3.27). Catalysed by anthranilate synthase component I: trpE; anthranilate synthase component II: KZ686_01590.
2) Anthranilate <=> N-(5-Phospho-D-ribosyl)anthranilate. N-(5-Phospho-D-ribosyl)anthranilate + Diphosphate <=> Anthranilate + 5-Phospho-alpha-D-ribose 1-diphosphate (R01073, EC 2.4.2.18). Catalysed by anthranilate phosphoribosyltransferase: trpD (KZ686_01595).
3) N-(5-Phospho-D-ribosyl)anthranilate <=> 1-(2-Carboxyphenylamino)-1-deoxy-D-ribulose 5-phosphate (R03509, EC 5.3.1.24). Catalysed by phosphoribosylanthranilate isomerase: KZ686_14210.
4) 1-(2-Carboxyphenylamino)-1-deoxy-D-ribulose 5-phosphate <=> Indoleglycerol phosphate. 1-(2-Carboxyphenylamino)-1-deoxy-D-ribulose 5-phosphate <=> Indoleglycerol phosphate + CO2 + H2O (R03508, EC 4.1.1.48). Catalysed by indole-3-glycerol phosphate synthase: trpC (KZ686_01600).
5) Indoleglycerol phosphate <=> L-Tryptophan. L-Serine + Indoleglycerol phosphate <=> L-Tryptophan + D-Glyceraldehyde 3-phosphate + H2O (R02722, EC 4.2.1.20). Catalysed by tryptophan synthase alpha chain: trpA (KZ686_14195); tryptophan synthase beta chain: trpB (KZ686_14205).

## Phenylalanine biosynthesis, chorismate => phenylpyruvate => phenylalanine (module M00024, complete in this genome)
1) Chorismate <=> Prephenate (R01715, EC 5.4.99.5). Catalysed by chorismate mutase / prephenate dehydratase: pheA (KZ686_07750).
2) Prephenate => Phenylpyruvate. Prephenate <=> Phenylpyruvate + H2O + CO2 (R01373, EC 4.2.1.51, 4.2.1.91). Catalysed by cyclohexadienyl dehydratase: KZ686_11435; chorismate mutase / prephenate dehydratase: pheA.
3) Phenylpyruvate <=> L-Phenylalanine. L-Phenylalanine + 2-Oxoglutarate <=> Phenylpyruvate + L-Glutamate (R00694, EC 2.6.1.57, 2.6.1.9). Catalysed by histidinol-phosphate aminotransferase: hisC (KZ686_07755), hisC (KZ686_02070); aromatic-amino-acid transaminase: KZ686_09050, KZ686_16135.

## Tyrosine biosynthesis, chorismate => HPP => tyrosine (module M00025, complete in this genome)
1) Chorismate <=> Prephenate. Reaction R01715 (pheA), as in step 1 of module M00024.
2) Prephenate <=> 3-(4-Hydroxyphenyl)pyruvate. Prephenate + NAD+ <=> 3-(4-Hydroxyphenyl)pyruvate + CO2 + NADH + H+ (R01728, EC 1.3.1.12). Catalysed by prephenate dehydrogenase: KZ686_07760.
3) 3-(4-Hydroxyphenyl)pyruvate <=> L-Tyrosine. L-Tyrosine + 2-Oxoglutarate <=> 3-(4-Hydroxyphenyl)pyruvate + L-Glutamate (R00734, EC 2.6.1.57, 2.6.1.9). Catalysed by histidinol-phosphate aminotransferase: hisC; aromatic-amino-acid transaminase: KZ686_09050, KZ686_16135.

## Shikimate pathway, phosphoenolpyruvate + erythrose-4P => chorismate (module M00022, partly present)
1) Phosphoenolpyruvate + D-Erythrose 4-phosphate => 2-Dehydro-3-deoxy-D-arabino-heptonate 7-phosphate. Phosphoenolpyruvate + D-Erythrose 4-phosphate + H2O <=> 2-Dehydro-3-deoxy-D-arabino-heptonate 7-phosphate + Orthophosphate (R01826, EC 2.5.1.54). Catalysed by 3-deoxy-7-phosphoheptulonate synthase: aroG (KZ686_08930).
2) 2-Dehydro-3-deoxy-D-arabino-heptonate 7-phosphate => 3-Dehydroquinate. 2-Dehydro-3-deoxy-D-arabino-heptonate 7-phosphate <=> 3-Dehydroquinate + Orthophosphate (R03083, EC 4.2.3.4). Catalysed by 3-dehydroquinate synthase: aroB (KZ686_02165).
3) 3-Dehydroquinate <=> 3-Dehydroshikimate. 3-Dehydroquinate <=> 3-Dehydroshikimate + H2O (R03084, EC 4.2.1.10). Catalysed by 3-dehydroquinate dehydratase II: aroQ (KZ686_01075).
4) 3-Dehydroshikimate <=> Shikimate. Reaction R02413. No gene is listed for this step.
5) Shikimate => Shikimate 3-phosphate. ATP + Shikimate <=> ADP + Shikimate 3-phosphate (R02412, EC 2.7.1.71). Catalysed by shikimate kinase: KZ686_02170.
6) Shikimate 3-phosphate <=> 5-O-(1-Carboxyvinyl)-3-phosphoshikimate. Phosphoenolpyruvate + Shikimate 3-phosphate <=> Orthophosphate + 5-O-(1-Carboxyvinyl)-3-phosphoshikimate (R03460, EC 2.5.1.19). Catalysed by 3-phosphoshikimate 1-carboxyvinyltransferase: aroA (KZ686_07765).
7) 5-O-(1-Carboxyvinyl)-3-phosphoshikimate => Chorismate. 5-O-(1-Carboxyvinyl)-3-phosphoshikimate <=> Chorismate + Orthophosphate (R01714, EC 4.2.3.5). Catalysed by chorismate synthase: aroC (KZ686_09460).

## Further reactions
* Prephenate => L-Arogenate. Oxaloacetate + L-Arogenate <=> L-Aspartate + Prephenate (R01731, EC 2.6.1.57). Catalysed by aromatic-amino-acid transaminase: KZ686_09050, KZ686_16135.
* L-Arogenate => L-Phenylalanine. L-Arogenate <=> L-Phenylalanine + H2O + CO2 (R00691, EC 4.2.1.51, 4.2.1.91). Catalysed by cyclohexadienyl dehydratase: KZ686_11435; chorismate mutase / prephenate dehydratase: pheA.
* Indoleglycerol phosphate <=> Indole. Indoleglycerol phosphate <=> Indole + D-Glyceraldehyde 3-phosphate (R02340, EC 4.2.1.20). Catalysed by tryptophan synthase alpha chain: trpA; tryptophan synthase beta chain: trpB.
* Indole => L-Tryptophan. L-Serine + Indole <=> L-Tryptophan + H2O (R00674, EC 4.2.1.20). Catalysed by tryptophan synthase alpha chain: trpA; tryptophan synthase beta chain: trpB.
* L-Phenylalanine => L-Tyrosine. Tetrahydrobiopterin + L-Phenylalanine + Oxygen <=> Dihydrobiopterin + L-Tyrosine + H2O (R01795, EC 1.14.16.1). Catalysed by phenylalanine-4-hydroxylase: phhA (KZ686_03345).

## Modules complete in this genome
* Tryptophan biosynthesis, chorismate => tryptophan (M00023)
* Phenylalanine biosynthesis, chorismate => phenylpyruvate => phenylalanine (M00024)
* Tyrosine biosynthesis, chorismate => HPP => tyrosine (M00025)
